Pantothenate/CoA biosynthesis in Gemmatimonadaceae bacterium strain 138

Genome GCA_030623315.1 (Other_Bacteria); 4 of 13 orthologous groups present.

- GadA, Aspartate 1-decarboxylase (COG0076; EC 4.1.1.11): Strain138_000154 (WKW10921.1, 475 aa), Strain138_000374 (WKW11139.1, 490 aa), Strain138_002802 (WKW13480.1, 485 aa)
- CoaBC, Phosphopantothenoylcysteine synthetase (COG0452; EC 4.1.1.36;EC 6.3.2.5): Strain138_001539 (WKW12256.1, 399 aa)
- CoaD, Phosphopantetheine adenylyltransferase (COG0669; EC 2.7.7.3): Strain138_001712 (WKW12421.1, 158 aa)
- CoaE, Dephospho-CoA kinase (COG0237; EC 2.7.1.24): Strain138_000549 (WKW11308.1, 201 aa)
Not found in this genome: PanB (COG0413), PanE (COG1893), PanD (COG0853), PanC (COG0414), aPPS (COG1701), CoaA (COG1072), PanK (COG5146), PoK (COG1829), CAB4 (COG1019)
